Pathway: Starch and sucrose metabolism - Arcanobacterium phocisimile
KEGG pathway apho00500
Organism: Arcanobacterium phocisimile (Prokaryotes > Bacteria > Actinomycetota > Arcanobacterium)
The steps and any description are KEGG's general ones. This genome's genes are matched to them by orthology.
Class: Metabolism > Carbohydrate metabolism

Trehalose biosynthesis, D-glucose-1P => trehalose (module M00565, partly present)
(1) D-Glucose 1-phosphate => ADP-glucose. ATP + D-Glucose 1-phosphate <=> Diphosphate + ADP-glucose (R00948, EC 2.7.7.27). Catalysed by glucose-1-phosphate adenylyltransferase: JTE88_04735.
(2) ADP-glucose => Amylose. Reaction R02421. No gene is listed for this step.
(3) Amylose <=> Starch (R02110, EC 2.4.1.18). Catalysed by 1,4-alpha-glucan branching enzyme: glgB (JTE88_01875).
(4) Starch => Maltodextrin. Starch + n H2O <=> (n+1) Maltodextrin (R11261, EC 3.2.1.68). Catalysed by isoamylase: glgX (JTE88_02010), glgX (JTE88_04045).
(5) Maltodextrin <=> 1-alpha-D-[(1->4)-alpha-D-Glucosyl](n-1)-alpha-D-glucopyranoside (R01824, EC 5.4.99.15). Catalysed by (1->4)-alpha-D-glucan 1-alpha-D-glucosylmutase: treY (JTE88_04040).
(6) 1-alpha-D-[(1->4)-alpha-D-Glucosyl](n-1)-alpha-D-glucopyranoside => alpha,alpha-Trehalose. 1-alpha-D-[(1->4)-alpha-D-Glucosyl](n-1)-alpha-D-glucopyranoside + H2O <=> alpha,alpha-Trehalose + Maltodextrin (R11256, EC 3.2.1.141). Catalysed by maltooligosyltrehalose trehalohydrolase: treZ (JTE88_04035).

Glycogen degradation, glycogen => glucose-6P (module M00855, partly present)
(1) Starch => D-Glucose 1-phosphate. Starch + Orthophosphate <=> Amylose + D-Glucose 1-phosphate (R02111, EC 2.4.1.1). Catalysed by glycogen phosphorylase: JTE88_01900; 4-alpha-glucanotransferase: malQ (JTE88_02345).
(2) D-Glucose 1-phosphate <=> D-Glucose 6-phosphate (R08639, EC 5.4.2.2). Catalysed by phosphoglucomutase: JTE88_00600.

Further reactions
  D-Glucose => D-Glucose 6-phosphate. ATP + D-Glucose <=> ADP + D-Glucose 6-phosphate (R00299, EC 2.7.1.2). Catalysed by glucokinase: JTE88_00260, JTE88_01605.
  D-Glucose 6-phosphate <=> D-Fructose 6-phosphate (R00771, EC 5.3.1.9). Catalysed by glucose-6-phosphate isomerase: pgi (JTE88_06485).
  alpha,alpha-Trehalose => alpha,alpha'-Trehalose 6-phosphate. alpha,alpha-Trehalose + Protein N(pi)-phospho-L-histidine <=> alpha,alpha'-Trehalose 6-phosphate + Protein histidine (R02780, EC 2.7.1.201). Catalysed by sugar PTS system EIIA component: JTE88_07835.
  D-Glucose 1-phosphate + ADP-glucose => alpha-Maltose 1-phosphate. ADP-glucose + D-Glucose 1-phosphate <=> ADP + alpha-Maltose 1-phosphate (R11530, EC 2.4.1.342). Catalysed by alpha-maltose-1-phosphate synthase: glgA (JTE88_04730).
  alpha-Maltose 1-phosphate => Amylose. alpha-Maltose 1-phosphate + Amylose(n) <=> Orthophosphate + Amylose(n+2) (R09994, EC 2.4.99.16). Catalysed by starch synthase (maltosyl-transferring): JTE88_01890.
  Starch <=> Dextrin + Maltose (R02112, EC 3.2.1.1). Catalysed by maltose alpha-D-glucosyltransferase / alpha-amylase: treS (JTE88_01885).
  Maltose => D-Glucose. Maltose + H2O <=> 2 D-Glucose (R00028, EC 3.2.1.20). Catalysed by alpha-glucosidase: JTE88_07595.
  Maltose <=> alpha,alpha-Trehalose (R01557, EC 5.4.99.16). Catalysed by maltose alpha-D-glucosyltransferase / alpha-amylase: treS.
  Maltose => Maltose 6'-phosphate. Protein N(pi)-phospho-L-histidine + Maltose <=> Protein histidine + Maltose 6'-phosphate (R04111, EC 2.7.1.208). Catalysed by sugar PTS system EIIA component: JTE88_07835.
  Maltose => D-Glucose + Amylose. Amylose + n D-Glucose <=> n Maltose (R05196, EC 2.4.1.25). Catalysed by 4-alpha-glucanotransferase: malQ.
  Maltose => alpha-Maltose 1-phosphate. ATP + Maltose <=> ADP + alpha-Maltose 1-phosphate (R09945, EC 2.7.1.175). Catalysed by maltokinase: JTE88_01880.
  Maltodextrin => Maltose. Maltodextrin + H2O <=> Maltose (R11262, EC 3.2.1.1). Catalysed by maltose alpha-D-glucosyltransferase / alpha-amylase: treS.
  Sucrose => D-Glucose + D-Fructose. Sucrose + H2O <=> D-Fructose + D-Glucose (R00801, EC 3.2.1.20). Catalysed by alpha-glucosidase: JTE88_07595.
  D-Fructose => D-Fructose 6-phosphate. ATP + D-Fructose <=> ADP + D-Fructose 6-phosphate (R00760, EC 2.7.1.4). Catalysed by fructokinase: JTE88_00145, JTE88_07675.
